A KEGG organism pathway
Organism: Sphingomonas psychrotolerans (Prokaryotes > Bacteria > Alphaproteobacteria > Sphingomonas)
Derived from the reference map by orthology, which does not show that the pathway is active here.

## Genes
  CVN68_07970: D-alanine--D-alanine ligase [K01921; EC 6.3.2.4]
  CVN68_11070: alanine racemase [K01775; EC 5.1.1.1]
  CVN68_08010: UDP-N-acetylmuramoylalanyl-D-glutamyl-2,6-diaminopimelate--D-alanyl-D-alanine ligase [K01929; EC 6.3.2.10]
  CVN68_08005: phospho-N-acetylmuramoyl-pentapeptide-transferase [K01000; EC 2.7.8.13]
  murG (CVN68_07990): undecaprenyldiphospho-muramoylpentapeptide beta-N-acetylglucosaminyltransferase [K02563; EC 2.4.1.227]

This pathway is Vancomycin resistance - Sphingomonas psychrotolerans.
KEGG pathway sphc01502
Class: Human Diseases > Drug resistance: antimicrobial
